Histidine metabolism - Leptotrichia mesophila
KEGG pathway lmes00340
Organism: Leptotrichia mesophila (Prokaryotes > Bacteria > Fusobacteriota > Leptotrichia)
Projected from a reference pathway through KEGG orthologs, so not all of it need apply to this organism.
Only part of this genome's gene assignments is listed here.
Class: Metabolism > Amino acid metabolism

[Histidine biosynthesis, PRPP => histidine (module M00026, complete in this genome)]
1) 5-Phospho-alpha-D-ribose 1-diphosphate <=> 1-(5-Phospho-D-ribosyl)-ATP. 1-(5-Phospho-D-ribosyl)-ATP + Diphosphate <=> ATP + 5-Phospho-alpha-D-ribose 1-diphosphate (R01071, EC 2.4.2.17). Catalysed by ATP phosphoribosyltransferase: hisG (AB8B23_06440).
2) 1-(5-Phospho-D-ribosyl)-ATP => Phosphoribosyl-AMP. 1-(5-Phospho-D-ribosyl)-ATP + H2O <=> Phosphoribosyl-AMP + Diphosphate (R04035, EC 3.6.1.31). Catalysed by phosphoribosyl-AMP cyclohydrolase / phosphoribosyl-ATP pyrophosphohydrolase: hisIE (AB8B23_06155).
3) Phosphoribosyl-AMP => 5-(5-Phospho-D-ribosylaminoformimino)-1-(5-phosphoribosyl)-imidazole-4-carboxamide. Phosphoribosyl-AMP + H2O <=> 5-(5-Phospho-D-ribosylaminoformimino)-1-(5-phosphoribosyl)-imidazole-4-carboxamide (R04037, EC 3.5.4.19). Catalysed by phosphoribosyl-AMP cyclohydrolase / phosphoribosyl-ATP pyrophosphohydrolase: hisIE.
4) 5-(5-Phospho-D-ribosylaminoformimino)-1-(5-phosphoribosyl)-imidazole-4-carboxamide <=> N-(5'-Phospho-D-1'-ribulosylformimino)-5-amino-1-(5''-phospho-D-ribosyl)-4-imidazolecarboxamide (R04640, EC 5.3.1.16). Catalysed by phosphoribosylformimino-5-aminoimidazole carboxamide ribotide isomerase: hisA (AB8B23_06120).
5) N-(5'-Phospho-D-1'-ribulosylformimino)-5-amino-1-(5''-phospho-D-ribosyl)-4-imidazolecarboxamide => D-erythro-1-(Imidazol-4-yl)glycerol 3-phosphate. N-(5'-Phospho-D-1'-ribulosylformimino)-5-amino-1-(5''-phospho-D-ribosyl)-4-imidazolecarboxamide + L-Glutamine <=> D-erythro-1-(Imidazol-4-yl)glycerol 3-phosphate + 1-(5'-Phosphoribosyl)-5-amino-4-imidazolecarboxamide + L-Glutamate (R04558, EC 4.3.2.10). Catalysed by imidazole glycerol-phosphate synthase subunit HisF: hisF (AB8B23_06125); imidazole glycerol-phosphate synthase subunit HisH: hisH (AB8B23_06110).
6) D-erythro-1-(Imidazol-4-yl)glycerol 3-phosphate => 3-(Imidazol-4-yl)-2-oxopropyl phosphate. Reaction R03457.
7) 3-(Imidazol-4-yl)-2-oxopropyl phosphate <=> L-Histidinol phosphate. L-Histidinol phosphate + 2-Oxoglutarate <=> 3-(Imidazol-4-yl)-2-oxopropyl phosphate + L-Glutamate (R03243, EC 2.6.1.9). Catalysed by histidinol-phosphate aminotransferase: hisC (AB8B23_06420).
8) L-Histidinol phosphate => L-Histidinol. L-Histidinol phosphate + H2O <=> L-Histidinol + Orthophosphate (R03013, EC 3.1.3.15). Catalysed by histidinol-phosphatase (PHP family): hisJ (AB8B23_06165), AB8B23_08765.
9) L-Histidinol => L-Histidinal. L-Histidinol + NAD+ <=> L-Histidinal + NADH + H+ (R03012, EC 1.1.1.23). Catalysed by histidinol dehydrogenase: hisD (AB8B23_06435).
10) L-Histidinal => L-Histidine. L-Histidinal + H2O + NAD+ <=> L-Histidine + NADH + H+ (R01163, EC 1.1.1.23). Catalysed by histidinol dehydrogenase: hisD.

[Modules complete in this genome]
- Histidine biosynthesis, PRPP => histidine (M00026)
